Haecon_GEMv0.0 (haecon-GEM): Transport reactions (part 4 of 15)
Organism: Haemonchus contortus
3417 reactions and 175 genes.

577. MAR05087
   proline [cytosol] => proline [extracellular]
   Genes: V3C99_004581 or V3C99_007156 or V3C99_011188
   Evidence: PMID 12930836, 16288981, 911815, 10049700, 10574970, 11389679, 11557028, 11564694, 12824232, 14574404

578. MAR05322
   Na+ [extracellular] + proline [extracellular] => Na+ [cytosol] + proline [cytosol]
   Genes: V3C99_017463
   Evidence: PMID 12845534, 10823827, 11452978, 15632147

579. MAR05506
   proline [cytosol] + serine [extracellular] <=> proline [extracellular] + serine [cytosol]
   Genes: V3C99_007156
   Evidence: PMID 14770309, 14770310

580. MAR05517
   methionine [cytosol] + proline [extracellular] <=> methionine [extracellular] + proline [cytosol]
   Genes: V3C99_007156
   Evidence: PMID 14770309, 14770310

581. MAR05324
   methionine [extracellular] + Na+ [extracellular] => methionine [cytosol] + Na+ [cytosol]
   Genes: V3C99_017463
   Evidence: PMID 12845534

582. MAR05073
   methionine [cytosol] => methionine [extracellular]
   Genes: V3C99_004581 or V3C99_007156 or V3C99_011188
   Evidence: PMID 12930836, 16288981, 911815, 10049700, 10574970, 11389679, 11557028, 11564694, 12824232, 14574404

583. MAR05500
   methionine [cytosol] + serine [extracellular] <=> methionine [extracellular] + serine [cytosol]
   Genes: V3C99_007156
   Evidence: PMID 14770309, 14770310

584. MAR05512
   methionine [cytosol] + tryptophan [extracellular] <=> methionine [extracellular] + tryptophan [cytosol]
   Genes: V3C99_007156
   Evidence: PMID 14770309, 14770310

585. MAR05513
   methionine [cytosol] + phenylalanine [extracellular] <=> methionine [extracellular] + phenylalanine [cytosol]
   Genes: V3C99_007156
   Evidence: PMID 14770309, 14770310

586. MAR05514
   methionine [cytosol] + tyrosine [extracellular] <=> methionine [extracellular] + tyrosine [cytosol]
   Genes: V3C99_007156
   Evidence: PMID 14770309, 14770310

587. MAR05516
   leucine [cytosol] + methionine [extracellular] <=> leucine [extracellular] + methionine [cytosol]
   Genes: V3C99_007156
   Evidence: PMID 14770309, 14770310

588. MAR05505
   leucine [cytosol] + serine [extracellular] <=> leucine [extracellular] + serine [cytosol]
   Genes: V3C99_007156
   Evidence: PMID 14770309, 14770310

589. MAR05526
   leucine [cytosol] + tryptophan [extracellular] <=> leucine [extracellular] + tryptophan [cytosol]
   Genes: V3C99_007156
   Evidence: PMID 14770309, 14770310

590. MAR05535
   leucine [cytosol] + phenylalanine [extracellular] <=> leucine [extracellular] + phenylalanine [cytosol]
   Genes: V3C99_007156
   Evidence: PMID 14770309, 14770310

591. MAR05543
   leucine [cytosol] + tyrosine [extracellular] <=> leucine [extracellular] + tyrosine [cytosol]
   Genes: V3C99_007156
   Evidence: PMID 14770309, 14770310

592. MAR05557
   leucine [cytosol] + proline [extracellular] <=> leucine [extracellular] + proline [cytosol]
   Genes: V3C99_007156
   Evidence: PMID 14770309, 14770310

593. MAR05559
   leucine [cytosol] + valine [extracellular] <=> leucine [extracellular] + valine [cytosol]
   Genes: V3C99_007156
   Evidence: PMID 14770309, 14770310

594. MAR05560
   leucine [cytosol] + threonine [extracellular] <=> leucine [extracellular] + threonine [cytosol]
   Genes: V3C99_007156
   Evidence: PMID 14770309, 14770310

595. MAR05561
   homoserine [cytosol] + leucine [extracellular] <=> homoserine [extracellular] + leucine [cytosol]
   Genes: V3C99_007156
   Evidence: PMID 14770309, 14770310

596. MAR05510
   homoserine [cytosol] + serine [extracellular] <=> homoserine [extracellular] + serine [cytosol]
   Genes: V3C99_007156
   Evidence: PMID 14770309, 14770310

597. MAR05521
   homoserine [cytosol] + methionine [extracellular] <=> homoserine [extracellular] + methionine [cytosol]
   Genes: V3C99_007156
   Evidence: PMID 14770309, 14770310

598. MAR05531
   homoserine [cytosol] + tryptophan [extracellular] <=> homoserine [extracellular] + tryptophan [cytosol]
   Genes: V3C99_007156
   Evidence: PMID 14770309, 14770310

599. MAR05540
   homoserine [cytosol] + phenylalanine [extracellular] <=> homoserine [extracellular] + phenylalanine [cytosol]
   Genes: V3C99_007156
   Evidence: PMID 14770309, 14770310

600. MAR05548
   homoserine [cytosol] + tyrosine [extracellular] <=> homoserine [extracellular] + tyrosine [cytosol]
   Genes: V3C99_007156
   Evidence: PMID 14770309, 14770310

601. MAR05566
   homoserine [cytosol] + proline [extracellular] <=> homoserine [extracellular] + proline [cytosol]
   Genes: V3C99_007156
   Evidence: PMID 14770309, 14770310

602. MAR05573
   homoserine [cytosol] + valine [extracellular] <=> homoserine [extracellular] + valine [cytosol]
   Genes: V3C99_007156
   Evidence: PMID 14770309, 14770310

603. MAR05575
   homoserine [cytosol] + threonine [extracellular] <=> homoserine [extracellular] + threonine [cytosol]
   Genes: V3C99_007156
   Evidence: PMID 14770309, 14770310

604. MAR05577
   homoserine [cytosol] + isoleucine [extracellular] <=> homoserine [extracellular] + isoleucine [cytosol]
   Genes: V3C99_007156
   Evidence: PMID 14770309, 14770310

605. MAR05800
   homoserine [extracellular] + Na+ [extracellular] + serine [cytosol] => homoserine [cytosol] + Na+ [cytosol] + serine [extracellular]
   Genes: V3C99_004581
   Evidence: PMID 14770309, 14770310

606. MAR05645
   homoserine [cytosol] + Na+ [extracellular] + serine [extracellular] => homoserine [extracellular] + Na+ [cytosol] + serine [cytosol]
   Genes: V3C99_004581 or V3C99_007156
   Evidence: PMID 14770309, 14770310

607. MAR05801
   homoserine [extracellular] + methionine [cytosol] + Na+ [extracellular] => homoserine [cytosol] + methionine [extracellular] + Na+ [cytosol]
   Genes: V3C99_004581
   Evidence: PMID 14770309, 14770310

608. MAR05660
   homoserine [cytosol] + methionine [extracellular] + Na+ [extracellular] => homoserine [extracellular] + methionine [cytosol] + Na+ [cytosol]
   Genes: V3C99_004581 or V3C99_007156
   Evidence: PMID 14770309, 14770310

609. MAR05802
   homoserine [extracellular] + Na+ [extracellular] + tryptophan [cytosol] => homoserine [cytosol] + Na+ [cytosol] + tryptophan [extracellular]
   Genes: V3C99_004581
   Evidence: PMID 14770309, 14770310

610. MAR05675
   homoserine [cytosol] + Na+ [extracellular] + tryptophan [extracellular] => homoserine [extracellular] + Na+ [cytosol] + tryptophan [cytosol]
   Genes: V3C99_004581 or V3C99_007156
   Evidence: PMID 14770309, 14770310

611. MAR05803
   homoserine [extracellular] + Na+ [extracellular] + phenylalanine [cytosol] => homoserine [cytosol] + Na+ [cytosol] + phenylalanine [extracellular]
   Genes: V3C99_004581
   Evidence: PMID 14770309, 14770310

612. MAR05690
   homoserine [cytosol] + Na+ [extracellular] + phenylalanine [extracellular] => homoserine [extracellular] + Na+ [cytosol] + phenylalanine [cytosol]
   Genes: V3C99_004581
   Evidence: PMID 14770309, 14770310

613. MAR05804
   homoserine [extracellular] + Na+ [extracellular] + tyrosine [cytosol] => homoserine [cytosol] + Na+ [cytosol] + tyrosine [extracellular]
   Genes: V3C99_004581
   Evidence: PMID 14770309, 14770310

614. MAR05705
   homoserine [cytosol] + Na+ [extracellular] + tyrosine [extracellular] => homoserine [extracellular] + Na+ [cytosol] + tyrosine [cytosol]
   Genes: V3C99_004581
   Evidence: PMID 14770309, 14770310

615. MAR05806
   homoserine [extracellular] + leucine [cytosol] + Na+ [extracellular] => homoserine [cytosol] + leucine [extracellular] + Na+ [cytosol]
   Genes: V3C99_004581
   Evidence: PMID 14770309, 14770310

616. MAR05735
   homoserine [cytosol] + leucine [extracellular] + Na+ [extracellular] => homoserine [extracellular] + leucine [cytosol] + Na+ [cytosol]
   Genes: V3C99_004581
   Evidence: PMID 14770309, 14770310

617. MAR05807
   homoserine [extracellular] + Na+ [extracellular] + proline [cytosol] => homoserine [cytosol] + Na+ [cytosol] + proline [extracellular]
   Genes: V3C99_004581
   Evidence: PMID 14770309, 14770310

618. MAR05750
   homoserine [cytosol] + Na+ [extracellular] + proline [extracellular] => homoserine [extracellular] + Na+ [cytosol] + proline [cytosol]
   Genes: V3C99_004581
   Evidence: PMID 14770309, 14770310

619. MAR05809
   homoserine [extracellular] + Na+ [extracellular] + valine [cytosol] => homoserine [cytosol] + Na+ [cytosol] + valine [extracellular]
   Genes: V3C99_004581
   Evidence: PMID 14770309, 14770310

620. MAR05780
   homoserine [cytosol] + Na+ [extracellular] + valine [extracellular] => homoserine [extracellular] + Na+ [cytosol] + valine [cytosol]
   Genes: V3C99_004581
   Evidence: PMID 14770309, 14770310

621. MAR05810
   homoserine [extracellular] + Na+ [extracellular] + threonine [cytosol] => homoserine [cytosol] + Na+ [cytosol] + threonine [extracellular]
   Genes: V3C99_004581
   Evidence: PMID 14770309, 14770310

622. MAR05795
   homoserine [cytosol] + Na+ [extracellular] + threonine [extracellular] => homoserine [extracellular] + Na+ [cytosol] + threonine [cytosol]
   Genes: V3C99_004581
   Evidence: PMID 14770309, 14770310

623. MAR05811
   homoserine [extracellular] + isoleucine [cytosol] + Na+ [extracellular] => homoserine [cytosol] + isoleucine [extracellular] + Na+ [cytosol]
   Genes: V3C99_004581
   Evidence: PMID 14770309, 14770310

624. MAR05826
   homoserine [cytosol] + isoleucine [extracellular] + Na+ [extracellular] => homoserine [extracellular] + isoleucine [cytosol] + Na+ [cytosol]
   Genes: V3C99_004581
   Evidence: PMID 14770309, 14770310

625. MAR05897
   homoserine [extracellular] + lysine [cytosol] + Na+ [extracellular] => homoserine [cytosol] + lysine [extracellular] + Na+ [cytosol]
   Genes: V3C99_004581
   Evidence: PMID 14770309, 14770310

626. MAR05921
   homoserine [cytosol] + lysine [extracellular] => homoserine [extracellular] + lysine [cytosol]
   Genes: V3C99_004581 and V3C99_011790
   Evidence: PMID 14770309, 14770310

627. MAR05899
   homoserine [extracellular] + Na+ [extracellular] + ornithine [cytosol] => homoserine [cytosol] + Na+ [cytosol] + ornithine [extracellular]
   Genes: V3C99_004581
   Evidence: PMID 14770309, 14770310

628. MAR05953
   homoserine [cytosol] + ornithine [extracellular] => homoserine [extracellular] + ornithine [cytosol]
   Genes: V3C99_004581 and V3C99_011790
   Evidence: PMID 14770309, 14770310

629. MAR05900
   histidine [cytosol] + homoserine [extracellular] + Na+ [extracellular] => histidine [extracellular] + homoserine [cytosol] + Na+ [cytosol]
   Genes: V3C99_004581
   Evidence: PMID 14770309, 14770310

630. MAR05958
   histidine [extracellular] + serine [cytosol] => histidine [cytosol] + serine [extracellular]
   Genes: V3C99_004581 and V3C99_011790
   Evidence: PMID 14770309, 14770310

631. MAR05845
   histidine [cytosol] + Na+ [extracellular] + serine [extracellular] => histidine [extracellular] + Na+ [cytosol] + serine [cytosol]
   Genes: V3C99_004581
   Evidence: PMID 14770309, 14770310

632. MAR05959
   histidine [extracellular] + methionine [cytosol] => histidine [cytosol] + methionine [extracellular]
   Genes: V3C99_004581 and V3C99_011790
   Evidence: PMID 14770309, 14770310

633. MAR05850
   histidine [cytosol] + methionine [extracellular] + Na+ [extracellular] => histidine [extracellular] + methionine [cytosol] + Na+ [cytosol]
   Genes: V3C99_004581
   Evidence: PMID 14770309, 14770310

634. MAR05960
   histidine [extracellular] + tryptophan [cytosol] => histidine [cytosol] + tryptophan [extracellular]
   Genes: V3C99_004581 and V3C99_011790
   Evidence: PMID 14770309, 14770310

635. MAR05855
   histidine [cytosol] + Na+ [extracellular] + tryptophan [extracellular] => histidine [extracellular] + Na+ [cytosol] + tryptophan [cytosol]
   Genes: V3C99_004581
   Evidence: PMID 14770309, 14770310

636. MAR05961
   histidine [extracellular] + phenylalanine [cytosol] => histidine [cytosol] + phenylalanine [extracellular]
   Genes: V3C99_004581 and V3C99_011790
   Evidence: PMID 14770309, 14770310

637. MAR05860
   histidine [cytosol] + Na+ [extracellular] + phenylalanine [extracellular] => histidine [extracellular] + Na+ [cytosol] + phenylalanine [cytosol]
   Genes: V3C99_004581
   Evidence: PMID 14770309, 14770310

638. MAR05962
   histidine [extracellular] + tyrosine [cytosol] => histidine [cytosol] + tyrosine [extracellular]
   Genes: V3C99_004581 and V3C99_011790
   Evidence: PMID 14770309, 14770310

639. MAR05865
   histidine [cytosol] + Na+ [extracellular] + tyrosine [extracellular] => histidine [extracellular] + Na+ [cytosol] + tyrosine [cytosol]
   Genes: V3C99_004581
   Evidence: PMID 14770309, 14770310

640. MAR05964
   histidine [extracellular] + leucine [cytosol] => histidine [cytosol] + leucine [extracellular]
   Genes: V3C99_004581 and V3C99_011790
   Evidence: PMID 14770309, 14770310

641. MAR05875
   histidine [cytosol] + leucine [extracellular] + Na+ [extracellular] => histidine [extracellular] + leucine [cytosol] + Na+ [cytosol]
   Genes: V3C99_004581
   Evidence: PMID 14770309, 14770310

642. MAR05965
   histidine [extracellular] + proline [cytosol] => histidine [cytosol] + proline [extracellular]
   Genes: V3C99_004581 and V3C99_011790
   Evidence: PMID 14770309, 14770310

643. MAR05880
   histidine [cytosol] + Na+ [extracellular] + proline [extracellular] => histidine [extracellular] + Na+ [cytosol] + proline [cytosol]
   Genes: V3C99_004581
   Evidence: PMID 14770309, 14770310

644. MAR05967
   histidine [extracellular] + valine [cytosol] => histidine [cytosol] + valine [extracellular]
   Genes: V3C99_004581 and V3C99_011790
   Evidence: PMID 14770309, 14770310

645. MAR05890
   histidine [cytosol] + Na+ [extracellular] + valine [extracellular] => histidine [extracellular] + Na+ [cytosol] + valine [cytosol]
   Genes: V3C99_004581
   Evidence: PMID 14770309, 14770310

646. MAR05968
   histidine [extracellular] + threonine [cytosol] => histidine [cytosol] + threonine [extracellular]
   Genes: V3C99_004581 and V3C99_011790
   Evidence: PMID 14770309, 14770310

647. MAR05895
   histidine [cytosol] + Na+ [extracellular] + threonine [extracellular] => histidine [extracellular] + Na+ [cytosol] + threonine [cytosol]
   Genes: V3C99_004581
   Evidence: PMID 14770309, 14770310

648. MAR05969
   histidine [extracellular] + homoserine [cytosol] => histidine [cytosol] + homoserine [extracellular]
   Genes: V3C99_004581 and V3C99_011790
   Evidence: PMID 14770309, 14770310

649. MAR05905
   histidine [cytosol] + isoleucine [extracellular] + Na+ [extracellular] => histidine [extracellular] + isoleucine [cytosol] + Na+ [cytosol]
   Genes: V3C99_004581
   Evidence: PMID 14770309, 14770310

650. MAR05970
   histidine [extracellular] + isoleucine [cytosol] => histidine [cytosol] + isoleucine [extracellular]
   Genes: V3C99_004581 and V3C99_011790
   Evidence: PMID 14770309, 14770310

651. MAR06303
   H+ [cytosol] + histidine [cytosol] + lysine [mitochondria] => H+ [mitochondria] + histidine [mitochondria] + lysine [cytosol]
   Genes: V3C99_002294
   Evidence: PMID 14598172

652. MAR06304
   histidine [mitochondria] + lysine [cytosol] + H+ [inner mitochondria] => H+ [mitochondria] + histidine [cytosol] + lysine [mitochondria]
   Genes: V3C99_002294
   Evidence: PMID 14598172

653. MAR06313
   H+ [cytosol] + histidine [cytosol] + ornithine [mitochondria] => H+ [mitochondria] + histidine [mitochondria] + ornithine [cytosol]
   Genes: V3C99_002294
   Evidence: PMID 14598172

654. MAR06314
   histidine [mitochondria] + ornithine [cytosol] + H+ [inner mitochondria] => H+ [mitochondria] + histidine [cytosol] + ornithine [mitochondria]
   Genes: V3C99_002294
   Evidence: PMID 14598172

655. MAR06316
   citrulline [mitochondria] + histidine [cytosol] + H+ [inner mitochondria] => citrulline [cytosol] + H+ [mitochondria] + histidine [mitochondria]
   Genes: V3C99_002294
   Evidence: PMID 14598172

656. MAR06305
   citrulline [cytosol] + H+ [cytosol] + lysine [mitochondria] => citrulline [mitochondria] + H+ [mitochondria] + lysine [cytosol]
   Genes: V3C99_002294
   Evidence: PMID 14598172

657. MAR06306
   citrulline [mitochondria] + lysine [cytosol] + H+ [inner mitochondria] => citrulline [cytosol] + H+ [mitochondria] + lysine [mitochondria]
   Genes: V3C99_002294
   Evidence: PMID 14598172

658. MAR06315
   citrulline [cytosol] + histidine [mitochondria] + H+ [inner mitochondria] => citrulline [mitochondria] + H+ [mitochondria] + histidine [cytosol]
   Genes: V3C99_002294
   Evidence: PMID 14598172

659. MAR06317
   citrulline [mitochondria] + ornithine [cytosol] + H+ [inner mitochondria] => citrulline [cytosol] + H+ [mitochondria] + ornithine [mitochondria]
   Genes: V3C99_002294
   Evidence: PMID 14598172

660. MAR06318
   citrulline [cytosol] + H+ [cytosol] + ornithine [mitochondria] => citrulline [mitochondria] + H+ [mitochondria] + ornithine [cytosol]
   Genes: V3C99_002294
   Evidence: PMID 14598172

661. MAR06327
   citrulline [mitochondria] + H+ [inner mitochondria] => citrulline [cytosol] + H+ [mitochondria]
   Genes: V3C99_002294
   Evidence: PMID 14598172, 8132483

662. MAR07759
   citrulline [cytosol] <=> citrulline [Golgi apparatus]
   Genes: V3C99_012971

663. Citrulline Mitochondrial Transport via Proton Antiport, EC 3.2.1.14
   citrulline [mitochondria] <=> citrulline [cytosol]
   Genes: V3C99_002294
   Evidence: PMID 14598172

664. Mitochondrial Carrier (Mc) Tcdb:2.A.29.19.1
   citrulline [cytosol] + ornithine [mitochondria] => citrulline [mitochondria] + ornithine [cytosol]
   Genes: V3C99_002294
   Evidence: PMID 14770309, 14770310

665. MAR05844
   Na+ [extracellular] + ornithine [cytosol] + serine [extracellular] => Na+ [cytosol] + ornithine [extracellular] + serine [cytosol]
   Genes: V3C99_004581
   Evidence: PMID 14770309, 14770310

666. MAR05094
   ornithine [extracellular] => ornithine [cytosol]
   Genes: V3C99_011188
   Evidence: PMID 14770310, 11004451, 15465786, 16082501, 17466261, 7718542, 10049700, 10072483, 10391915, 10574970, 11311135, 11389679, 11557028, 11564694, 11742812, 11827462, 12117417, 12824232, 14574404, 7690540, 9751058, 9759917, 12883891, 16288981, 1904693, 4424190, 6432599, 9868191

667. MAR05849
   methionine [extracellular] + Na+ [extracellular] + ornithine [cytosol] => methionine [cytosol] + Na+ [cytosol] + ornithine [extracellular]
   Genes: V3C99_004581
   Evidence: PMID 14770309, 14770310

668. MAR05519
   methionine [cytosol] + valine [extracellular] <=> methionine [extracellular] + valine [cytosol]
   Genes: V3C99_007156
   Evidence: PMID 14770309, 14770310

669. MAR05520
   methionine [cytosol] + threonine [extracellular] <=> methionine [extracellular] + threonine [cytosol]
   Genes: V3C99_007156
   Evidence: PMID 14770309, 14770310

670. MAR05522
   isoleucine [cytosol] + methionine [extracellular] <=> isoleucine [extracellular] + methionine [cytosol]
   Genes: V3C99_007156
   Evidence: PMID 14770309, 14770310

671. MAR05092
   isoleucine [cytosol] <=> isoleucine [extracellular]
   Genes: V3C99_004581 or V3C99_007156 or V3C99_011188
   Evidence: PMID 12930836, 16288981, 911815, 10049700, 10574970, 11389679, 11557028, 11564694, 12824232, 14574404

672. MAR05316
   isoleucine [extracellular] + Na+ [extracellular] => isoleucine [cytosol] + Na+ [cytosol]
   Genes: V3C99_017463
   Evidence: PMID 12930836, 17322374

673. MAR05511
   isoleucine [cytosol] + serine [extracellular] <=> isoleucine [extracellular] + serine [cytosol]
   Genes: V3C99_007156
   Evidence: PMID 14770309, 14770310

674. MAR05532
   isoleucine [cytosol] + tryptophan [extracellular] <=> isoleucine [extracellular] + tryptophan [cytosol]
   Genes: V3C99_007156
   Evidence: PMID 14770309, 14770310

675. MAR05541
   isoleucine [cytosol] + phenylalanine [extracellular] <=> isoleucine [extracellular] + phenylalanine [cytosol]
   Genes: V3C99_007156
   Evidence: PMID 14770309, 14770310

676. MAR05549
   isoleucine [cytosol] + tyrosine [extracellular] <=> isoleucine [extracellular] + tyrosine [cytosol]
   Genes: V3C99_007156
   Evidence: PMID 14770309, 14770310

677. MAR05562
   isoleucine [cytosol] + leucine [extracellular] <=> isoleucine [extracellular] + leucine [cytosol]
   Genes: V3C99_007156
   Evidence: PMID 14770309, 14770310

678. MAR05567
   isoleucine [cytosol] + proline [extracellular] <=> isoleucine [extracellular] + proline [cytosol]
   Genes: V3C99_007156
   Evidence: PMID 14770309, 14770310

679. MAR05574
   isoleucine [cytosol] + valine [extracellular] <=> isoleucine [extracellular] + valine [cytosol]
   Genes: V3C99_007156
   Evidence: PMID 14770309, 14770310

680. MAR05576
   isoleucine [cytosol] + threonine [extracellular] <=> isoleucine [extracellular] + threonine [cytosol]
   Genes: V3C99_007156
   Evidence: PMID 14770309, 14770310

681. MAR05815
   isoleucine [extracellular] + Na+ [extracellular] + serine [cytosol] => isoleucine [cytosol] + Na+ [cytosol] + serine [extracellular]
   Genes: V3C99_004581
   Evidence: PMID 14770309, 14770310

682. MAR05646
   isoleucine [cytosol] + Na+ [extracellular] + serine [extracellular] => isoleucine [extracellular] + Na+ [cytosol] + serine [cytosol]
   Genes: V3C99_004581 or V3C99_007156
   Evidence: PMID 14770309, 14770310

683. MAR05816
   isoleucine [extracellular] + methionine [cytosol] + Na+ [extracellular] => isoleucine [cytosol] + methionine [extracellular] + Na+ [cytosol]
   Genes: V3C99_004581
   Evidence: PMID 14770309, 14770310

684. MAR05661
   isoleucine [cytosol] + methionine [extracellular] + Na+ [extracellular] => isoleucine [extracellular] + methionine [cytosol] + Na+ [cytosol]
   Genes: V3C99_004581 or V3C99_007156
   Evidence: PMID 14770309, 14770310

685. MAR05817
   isoleucine [extracellular] + Na+ [extracellular] + tryptophan [cytosol] => isoleucine [cytosol] + Na+ [cytosol] + tryptophan [extracellular]
   Genes: V3C99_004581
   Evidence: PMID 14770309, 14770310

686. MAR05676
   isoleucine [cytosol] + Na+ [extracellular] + tryptophan [extracellular] => isoleucine [extracellular] + Na+ [cytosol] + tryptophan [cytosol]
   Genes: V3C99_004581 or V3C99_007156
   Evidence: PMID 14770309, 14770310

687. MAR05818
   isoleucine [extracellular] + Na+ [extracellular] + phenylalanine [cytosol] => isoleucine [cytosol] + Na+ [cytosol] + phenylalanine [extracellular]
   Genes: V3C99_004581
   Evidence: PMID 14770309, 14770310

688. MAR05691
   isoleucine [cytosol] + Na+ [extracellular] + phenylalanine [extracellular] => isoleucine [extracellular] + Na+ [cytosol] + phenylalanine [cytosol]
   Genes: V3C99_004581
   Evidence: PMID 14770309, 14770310

689. MAR05819
   isoleucine [extracellular] + Na+ [extracellular] + tyrosine [cytosol] => isoleucine [cytosol] + Na+ [cytosol] + tyrosine [extracellular]
   Genes: V3C99_004581
   Evidence: PMID 14770309, 14770310

690. MAR05706
   isoleucine [cytosol] + Na+ [extracellular] + tyrosine [extracellular] => isoleucine [extracellular] + Na+ [cytosol] + tyrosine [cytosol]
   Genes: V3C99_004581
   Evidence: PMID 14770309, 14770310

691. MAR05821
   isoleucine [extracellular] + leucine [cytosol] + Na+ [extracellular] => isoleucine [cytosol] + leucine [extracellular] + Na+ [cytosol]
   Genes: V3C99_004581
   Evidence: PMID 14770309, 14770310

692. MAR05736
   isoleucine [cytosol] + leucine [extracellular] + Na+ [extracellular] => isoleucine [extracellular] + leucine [cytosol] + Na+ [cytosol]
   Genes: V3C99_004581
   Evidence: PMID 14770309, 14770310

693. MAR05822
   isoleucine [extracellular] + Na+ [extracellular] + proline [cytosol] => isoleucine [cytosol] + Na+ [cytosol] + proline [extracellular]
   Genes: V3C99_004581
   Evidence: PMID 14770309, 14770310

694. MAR05751
   isoleucine [cytosol] + Na+ [extracellular] + proline [extracellular] => isoleucine [extracellular] + Na+ [cytosol] + proline [cytosol]
   Genes: V3C99_004581
   Evidence: PMID 14770309, 14770310

695. MAR05824
   isoleucine [extracellular] + Na+ [extracellular] + valine [cytosol] => isoleucine [cytosol] + Na+ [cytosol] + valine [extracellular]
   Genes: V3C99_004581
   Evidence: PMID 14770309, 14770310

696. MAR05781
   isoleucine [cytosol] + Na+ [extracellular] + valine [extracellular] => isoleucine [extracellular] + Na+ [cytosol] + valine [cytosol]
   Genes: V3C99_004581
   Evidence: PMID 14770309, 14770310

697. MAR05825
   isoleucine [extracellular] + Na+ [extracellular] + threonine [cytosol] => isoleucine [cytosol] + Na+ [cytosol] + threonine [extracellular]
   Genes: V3C99_004581
   Evidence: PMID 14770309, 14770310

698. MAR05796
   isoleucine [cytosol] + Na+ [extracellular] + threonine [extracellular] => isoleucine [extracellular] + Na+ [cytosol] + threonine [cytosol]
   Genes: V3C99_004581
   Evidence: PMID 14770309, 14770310

699. MAR05902
   isoleucine [extracellular] + lysine [cytosol] + Na+ [extracellular] => isoleucine [cytosol] + lysine [extracellular] + Na+ [cytosol]
   Genes: V3C99_004581
   Evidence: PMID 14770309, 14770310

700. MAR05922
   isoleucine [cytosol] + lysine [extracellular] => isoleucine [extracellular] + lysine [cytosol]
   Genes: V3C99_004581 and V3C99_011790
   Evidence: PMID 14770309, 14770310

701. MAR05904
   isoleucine [extracellular] + Na+ [extracellular] + ornithine [cytosol] => isoleucine [cytosol] + Na+ [cytosol] + ornithine [extracellular]
   Genes: V3C99_004581
   Evidence: PMID 14770309, 14770310

702. MAR05954
   isoleucine [cytosol] + ornithine [extracellular] => isoleucine [extracellular] + ornithine [cytosol]
   Genes: V3C99_004581 and V3C99_011790
   Evidence: PMID 14770309, 14770310

703. Iso-Leucine Transport by B0At3
   chloride [extracellular] + isoleucine [extracellular] + Na+ [extracellular] => chloride [cytosol] + isoleucine [cytosol] + Na+ [cytosol]
   Genes: V3C99_017463

704. MAR05107
   isoleucine [cytosol] + H+ [inner mitochondria] => H+ [mitochondria] + isoleucine [mitochondria]

705. Transport of Isoleucine, Mitochondrial, EC 1.1.1.42
   isoleucine [cytosol] <=> isoleucine [mitochondria]
   Evidence: PMID 11004451

706. MAR05854
   Na+ [extracellular] + ornithine [cytosol] + tryptophan [extracellular] => Na+ [cytosol] + ornithine [extracellular] + tryptophan [cytosol]
   Genes: V3C99_004581
   Evidence: PMID 14770309, 14770310

707. MAR05942
   ornithine [extracellular] + serine [cytosol] => ornithine [cytosol] + serine [extracellular]
   Genes: V3C99_004581 and V3C99_011790
   Evidence: PMID 14770309, 14770310

708. MAR05859
   Na+ [extracellular] + ornithine [cytosol] + phenylalanine [extracellular] => Na+ [cytosol] + ornithine [extracellular] + phenylalanine [cytosol]
   Genes: V3C99_004581
   Evidence: PMID 14770309, 14770310

709. MAR05943
   methionine [cytosol] + ornithine [extracellular] => methionine [extracellular] + ornithine [cytosol]
   Genes: V3C99_004581 and V3C99_011790
   Evidence: PMID 14770309, 14770310

710. MAR05650
   methionine [extracellular] + Na+ [extracellular] + serine [cytosol] => methionine [cytosol] + Na+ [cytosol] + serine [extracellular]
   Genes: V3C99_004581 or V3C99_007156
   Evidence: PMID 14770309, 14770310

711. MAR05635
   methionine [cytosol] + Na+ [extracellular] + serine [extracellular] => methionine [extracellular] + Na+ [cytosol] + serine [cytosol]
   Genes: V3C99_004581 or V3C99_007156
   Evidence: PMID 14770309, 14770310

712. MAR05651
   methionine [extracellular] + Na+ [extracellular] + tryptophan [cytosol] => methionine [cytosol] + Na+ [cytosol] + tryptophan [extracellular]
   Genes: V3C99_004581 or V3C99_007156
   Evidence: PMID 14770309, 14770310

713. MAR05666
   methionine [cytosol] + Na+ [extracellular] + tryptophan [extracellular] => methionine [extracellular] + Na+ [cytosol] + tryptophan [cytosol]
   Genes: V3C99_004581 or V3C99_007156
   Evidence: PMID 14770309, 14770310

714. MAR05652
   methionine [extracellular] + Na+ [extracellular] + phenylalanine [cytosol] => methionine [cytosol] + Na+ [cytosol] + phenylalanine [extracellular]
   Genes: V3C99_004581 or V3C99_007156
   Evidence: PMID 14770309, 14770310

715. MAR05681
   methionine [cytosol] + Na+ [extracellular] + phenylalanine [extracellular] => methionine [extracellular] + Na+ [cytosol] + phenylalanine [cytosol]
   Genes: V3C99_004581
   Evidence: PMID 14770309, 14770310

716. MAR05653
   methionine [extracellular] + Na+ [extracellular] + tyrosine [cytosol] => methionine [cytosol] + Na+ [cytosol] + tyrosine [extracellular]
   Genes: V3C99_004581 or V3C99_007156
   Evidence: PMID 14770309, 14770310

717. MAR05696
   methionine [cytosol] + Na+ [extracellular] + tyrosine [extracellular] => methionine [extracellular] + Na+ [cytosol] + tyrosine [cytosol]
   Genes: V3C99_004581
   Evidence: PMID 14770309, 14770310

718. MAR05655
   leucine [cytosol] + methionine [extracellular] + Na+ [extracellular] => leucine [extracellular] + methionine [cytosol] + Na+ [cytosol]
   Genes: V3C99_004581 or V3C99_007156
   Evidence: PMID 14770309, 14770310

719. MAR05725
   leucine [extracellular] + Na+ [extracellular] + serine [cytosol] => leucine [cytosol] + Na+ [cytosol] + serine [extracellular]
   Genes: V3C99_004581
   Evidence: PMID 14770309, 14770310

720. MAR05640
   leucine [cytosol] + Na+ [extracellular] + serine [extracellular] => leucine [extracellular] + Na+ [cytosol] + serine [cytosol]
   Genes: V3C99_004581 or V3C99_007156
   Evidence: PMID 14770309, 14770310

721. MAR05726
   leucine [extracellular] + methionine [cytosol] + Na+ [extracellular] => leucine [cytosol] + methionine [extracellular] + Na+ [cytosol]
   Genes: V3C99_004581
   Evidence: PMID 14770309, 14770310

722. MAR05670
   leucine [cytosol] + Na+ [extracellular] + tryptophan [extracellular] => leucine [extracellular] + Na+ [cytosol] + tryptophan [cytosol]
   Genes: V3C99_004581 or V3C99_007156
   Evidence: PMID 14770309, 14770310

723. MAR05727
   leucine [extracellular] + Na+ [extracellular] + tryptophan [cytosol] => leucine [cytosol] + Na+ [cytosol] + tryptophan [extracellular]
   Genes: V3C99_004581
   Evidence: PMID 14770309, 14770310

724. MAR05685
   leucine [cytosol] + Na+ [extracellular] + phenylalanine [extracellular] => leucine [extracellular] + Na+ [cytosol] + phenylalanine [cytosol]
   Genes: V3C99_004581
   Evidence: PMID 14770309, 14770310

725. MAR05728
   leucine [extracellular] + Na+ [extracellular] + phenylalanine [cytosol] => leucine [cytosol] + Na+ [cytosol] + phenylalanine [extracellular]
   Genes: V3C99_004581
   Evidence: PMID 14770309, 14770310

726. MAR05700
   leucine [cytosol] + Na+ [extracellular] + tyrosine [extracellular] => leucine [extracellular] + Na+ [cytosol] + tyrosine [cytosol]
   Genes: V3C99_004581
   Evidence: PMID 14770309, 14770310

727. MAR05729
   leucine [extracellular] + Na+ [extracellular] + tyrosine [cytosol] => leucine [cytosol] + Na+ [cytosol] + tyrosine [extracellular]
   Genes: V3C99_004581
   Evidence: PMID 14770309, 14770310

728. MAR05746
   leucine [cytosol] + Na+ [extracellular] + proline [extracellular] => leucine [extracellular] + Na+ [cytosol] + proline [cytosol]
   Genes: V3C99_004581
   Evidence: PMID 14770309, 14770310

729. MAR05731
   leucine [extracellular] + Na+ [extracellular] + proline [cytosol] => leucine [cytosol] + Na+ [cytosol] + proline [extracellular]
   Genes: V3C99_004581
   Evidence: PMID 14770309, 14770310

730. MAR05776
   leucine [cytosol] + Na+ [extracellular] + valine [extracellular] => leucine [extracellular] + Na+ [cytosol] + valine [cytosol]
   Genes: V3C99_004581
   Evidence: PMID 14770309, 14770310

731. MAR05733
   leucine [extracellular] + Na+ [extracellular] + valine [cytosol] => leucine [cytosol] + Na+ [cytosol] + valine [extracellular]
   Genes: V3C99_004581
   Evidence: PMID 14770309, 14770310

732. MAR05791
   leucine [cytosol] + Na+ [extracellular] + threonine [extracellular] => leucine [extracellular] + Na+ [cytosol] + threonine [cytosol]
   Genes: V3C99_004581
   Evidence: PMID 14770309, 14770310

733. MAR05734
   leucine [extracellular] + Na+ [extracellular] + threonine [cytosol] => leucine [cytosol] + Na+ [cytosol] + threonine [extracellular]
   Genes: V3C99_004581
   Evidence: PMID 14770309, 14770310

734. MAR05916
   leucine [cytosol] + lysine [extracellular] => leucine [extracellular] + lysine [cytosol]
   Genes: V3C99_004581 and V3C99_011790
   Evidence: PMID 14770309, 14770310

735. MAR05872
   leucine [extracellular] + lysine [cytosol] + Na+ [extracellular] => leucine [cytosol] + lysine [extracellular] + Na+ [cytosol]
   Genes: V3C99_004581
   Evidence: PMID 14770309, 14770310

736. MAR05948
   leucine [cytosol] + ornithine [extracellular] => leucine [extracellular] + ornithine [cytosol]
   Genes: V3C99_004581 and V3C99_011790
   Evidence: PMID 14770309, 14770310

737. MAR05874
   leucine [extracellular] + Na+ [extracellular] + ornithine [cytosol] => leucine [cytosol] + Na+ [cytosol] + ornithine [extracellular]
   Genes: V3C99_004581
   Evidence: PMID 14770309, 14770310

738. MAR05109
   leucine [cytosol] + H+ [inner mitochondria] => H+ [mitochondria] + leucine [mitochondria]

739. Transport of L-Leucine, Mitochondrial, EC 1.1.1.28
   leucine [cytosol] <=> leucine [mitochondria]
   Evidence: PMID 11004451

740. Transport of 3, 4-Dihydroxy-L-Phenylalanine by Lat1 in Association with 4F2Hc, Across the Apical Surface of the Membranes
   L-dopa [extracellular] + leucine [cytosol] => L-dopa [cytosol] + leucine [extracellular]
   Genes: V3C99_007156
   Evidence: PMID 19035290, 12634921, 12063083, 11546643, 16027961, 11901210
   Note: Hans Gerhard Vogel, Franz J. Hock, Jochen Maas, Dieter Mayer (2006),  Drug discovery and evaluation: Safety and pharmacokinetic assays, Springer publication, Chapter II D, page 456, table 3

741. Leucine Transport by B0At3
   chloride [extracellular] + leucine [extracellular] + Na+ [extracellular] => chloride [cytosol] + leucine [cytosol] + Na+ [cytosol]
   Genes: V3C99_017463

742. Transport of L-Cystine (L-Leucine antiport) by B0, +At Transporter
   cystine [extracellular] + leucine [cytosol] => cystine [cytosol] + leucine [extracellular]
   Genes: V3C99_004581 and V3C99_011790
   Evidence: PMID 10958334, 19184091, 18195088, 11546643

743. Transport of Methyl-Histidine by System L Transport (Lat1), EC 3.1.1.4
   leucine [cytosol] + 3-Methylhistidine [extracellular] <=> leucine [extracellular] + 3-Methylhistidine [cytosol]
   Evidence: PMID 2506342

744. Transport of 3-O-Methyldopa
   leucine [cytosol] + 3-O-methyldopa [extracellular] <=> 3-O-methyldopa [cytosol] + leucine [extracellular]
   Evidence: PMID 2095572

745. Transport of 3-Methoxy-Tyrosine into Mitochondrial
   3-O-methyldopa [cytosol] => 3-O-methyldopa [mitochondria]

746. Transport of Methyl-Histidine by System N Transport, EC 3.1.1.4
   Na+ [cytosol] + 3-Methylhistidine [cytosol] <=> Na+ [extracellular] + 3-Methylhistidine [extracellular]
   Evidence: PMID 2506342

747. Transport of Methyl-Histidine by System L Transport (Lat2), EC 3.1.1.4
   phenylalanine [cytosol] + 3-Methylhistidine [extracellular] <=> phenylalanine [extracellular] + 3-Methylhistidine [cytosol]
   Evidence: PMID 2506342

748. MAR05082
   phenylalanine [cytosol] <=> phenylalanine [extracellular]
   Genes: V3C99_004581 or V3C99_007156 or V3C99_011188
   Evidence: PMID 12930836, 16288981, 911815, 10049700, 10574970, 11389679, 11557028, 11564694, 12824232, 14574404

749. MAR05319
   Na+ [extracellular] + phenylalanine [extracellular] => Na+ [cytosol] + phenylalanine [cytosol]
   Genes: V3C99_011188 or V3C99_017463

750. MAR05502
   phenylalanine [cytosol] + serine [extracellular] <=> phenylalanine [extracellular] + serine [cytosol]
   Genes: V3C99_007156
   Evidence: PMID 14770309, 14770310

751. MAR05523
   phenylalanine [cytosol] + tryptophan [extracellular] <=> phenylalanine [extracellular] + tryptophan [cytosol]
   Genes: V3C99_007156
   Evidence: PMID 14770309, 14770310

752. MAR05533
   phenylalanine [cytosol] + tyrosine [extracellular] <=> phenylalanine [extracellular] + tyrosine [cytosol]
   Genes: V3C99_007156
   Evidence: PMID 14770309, 14770310

753. MAR05536
   phenylalanine [cytosol] + proline [extracellular] <=> phenylalanine [extracellular] + proline [cytosol]
   Genes: V3C99_007156
   Evidence: PMID 14770309, 14770310

754. MAR05538
   phenylalanine [cytosol] + valine [extracellular] <=> phenylalanine [extracellular] + valine [cytosol]
   Genes: V3C99_007156
   Evidence: PMID 14770309, 14770310

755. MAR05539
   phenylalanine [cytosol] + threonine [extracellular] <=> phenylalanine [extracellular] + threonine [cytosol]
   Genes: V3C99_007156
   Evidence: PMID 14770309, 14770310

756. MAR05680
   Na+ [extracellular] + phenylalanine [extracellular] + serine [cytosol] => Na+ [cytosol] + phenylalanine [cytosol] + serine [extracellular]
   Genes: V3C99_004581
   Evidence: PMID 14770309, 14770310

757. MAR05637
   Na+ [extracellular] + phenylalanine [cytosol] + serine [extracellular] => Na+ [cytosol] + phenylalanine [extracellular] + serine [cytosol]
   Genes: V3C99_004581 or V3C99_007156
   Evidence: PMID 14770309, 14770310

758. MAR05682
   Na+ [extracellular] + phenylalanine [extracellular] + tryptophan [cytosol] => Na+ [cytosol] + phenylalanine [cytosol] + tryptophan [extracellular]
   Genes: V3C99_004581
   Evidence: PMID 14770309, 14770310